Pathway: Pyruvate metabolism - Halobacterium salinarum NRC-1
KEGG pathway hal00620
Organism: Halobacterium salinarum NRC-1 (Prokaryotes > Archaea > Methanobacteriota > Halobacterium)
Projected from a reference pathway through KEGG orthologs, so not all of it need apply to this organism.
Class: Metabolism > Carbohydrate metabolism

Pyruvate oxidation, pyruvate => acetyl-CoA (module M00307, complete in this genome):
1. Pyruvate + Thiamin diphosphate => 2-(alpha-Hydroxyethyl)thiamine diphosphate. Pyruvate + Thiamin diphosphate <=> 2-(alpha-Hydroxyethyl)thiamine diphosphate + CO2 (R00014, EC 1.2.4.1). Catalysed by pyruvate dehydrogenase E1 component subunit alpha: pdhA1 (VNG_1926G), pdhA2 (VNG_2217G); pyruvate dehydrogenase E1 component subunit beta: pdhB (VNG_2218G).
2. 2-(alpha-Hydroxyethyl)thiamine diphosphate + Enzyme N6-(lipoyl)lysine <=> [Dihydrolipoyllysine-residue acetyltransferase] S-acetyldihydrolipoyllysine + Thiamin diphosphate (R03270, EC 1.2.4.1). Catalysed by pyruvate dehydrogenase E1 component subunit alpha: pdhA1, pdhA2; pyruvate dehydrogenase E1 component subunit beta: pdhB.
3. [Dihydrolipoyllysine-residue acetyltransferase] S-acetyldihydrolipoyllysine <=> Acetyl-CoA + Enzyme N6-(dihydrolipoyl)lysine. Acetyl-CoA + Enzyme N6-(dihydrolipoyl)lysine <=> CoA + [Dihydrolipoyllysine-residue acetyltransferase] S-acetyldihydrolipoyllysine (R02569, EC 2.3.1.12). Catalysed by pyruvate dehydrogenase E2 component (dihydrolipoyllysine-residue acetyltransferase): dsa (VNG_2219G).
Alternative to steps 1-3: Pyruvate => Acetyl-CoA. Pyruvate + CoA + NAD+ <=> Acetyl-CoA + CO2 + NADH + H+ (R00209, EC 1.2.1.104). Catalysed by pyruvate dehydrogenase E1 component subunit alpha: pdhA1, pdhA2; pyruvate dehydrogenase E1 component subunit beta: pdhB; dihydrolipoyl dehydrogenase: lpdA (VNG_2220G); pyruvate dehydrogenase E2 component (dihydrolipoyllysine-residue acetyltransferase): dsa. Alternatively: 2 Reduced ferredoxin + Acetyl-CoA + CO2 + 2 H+ <=> 2 Oxidized ferredoxin + Pyruvate + CoA (R01196, EC 1.2.7.1, 1.2.7.11). Catalysed by pyruvate ferredoxin oxidoreductase alpha subunit: korA (VNG_1128G); pyruvate ferredoxin oxidoreductase beta subunit: korB (VNG_1125G); 2-oxoglutarate/2-oxoacid ferredoxin oxidoreductase subunit alpha: porA (VNG_0474G); 2-oxoglutarate/2-oxoacid ferredoxin oxidoreductase subunit beta: porB (VNG_0473G).
4. Enzyme N6-(dihydrolipoyl)lysine <=> Enzyme N6-(lipoyl)lysine. Enzyme N6-(dihydrolipoyl)lysine + NAD+ <=> Enzyme N6-(lipoyl)lysine + NADH + H+ (R07618, EC 1.8.1.4). Catalysed by dihydrolipoyl dehydrogenase: lpdA.

CAM (Crassulacean acid metabolism), dark (module M00168, complete in this genome):
1. Phosphoenolpyruvate + CO2 => Oxaloacetate. Orthophosphate + Oxaloacetate <=> H2O + Phosphoenolpyruvate + CO2 (R00345, EC 4.1.1.31). Catalysed by phosphoenolpyruvate carboxylase: VNG_2259C.
2. Oxaloacetate <=> (S)-Malate. (S)-Malate + NAD+ <=> Oxaloacetate + NADH + H+ (R00342, EC 1.1.1.37). Catalysed by malate dehydrogenase: mdhA (VNG_2367G).

Further reactions:
(S)-Malate <=> Pyruvate + CO2. (S)-Malate + NADP+ <=> Pyruvate + CO2 + NADPH + H+ (R00216, EC 1.1.1.40). Catalysed by malate dehydrogenase (oxaloacetate-decarboxylating)(NADP+): mdh (VNG_1624G).
Pyruvate <=> Phosphoenolpyruvate. ATP + Pyruvate + H2O <=> AMP + Phosphoenolpyruvate + Orthophosphate (R00199, EC 2.7.9.2). Catalysed by pyruvate, water dikinase: ppsA (VNG_0330G).
Phosphoenolpyruvate => Pyruvate. ATP + Pyruvate <=> ADP + Phosphoenolpyruvate (R00200, EC 2.7.1.40). Catalysed by pyruvate kinase: pykA (VNG_0324G).
Acetate <=> Acetyl-CoA. ATP + Acetate + CoA <=> ADP + Acetyl-CoA + Orthophosphate (R00229, EC 6.2.1.13). Catalysed by acetate---CoA ligase (ADP-forming): acs3 (VNG_0940G).
Acetate <=> Acetyl adenylate. ATP + Acetate <=> Diphosphate + Acetyl adenylate (R00316, EC 6.2.1.1). Catalysed by acetyl-CoA synthetase: acs1 (VNG_0484G), acs2 (VNG_0997G).
Acetyl adenylate <=> Acetyl-CoA. Acetyl adenylate + CoA <=> AMP + Acetyl-CoA (R00236, EC 6.2.1.1). Catalysed by acetyl-CoA synthetase: acs1, acs2.
Acetyl-CoA => Acetoacetyl-CoA. 2 Acetyl-CoA <=> CoA + Acetoacetyl-CoA (R00238, EC 2.3.1.16, 2.3.1.9). Catalysed by acetyl-CoA C-acetyltransferase: acaB1 (VNG_0678G), acaB2 (VNG_0931G).
Acetate <=> Acetyl-CoA. Succinyl-CoA + Acetate <=> Acetyl-CoA + Succinate (R10343, EC 2.8.3.18). Catalysed by succinyl-CoA:acetate CoA-transferase: cat (VNG_2291G).
Acetyl-CoA => Malonyl-CoA. ATP + Acetyl-CoA + HCO3- <=> ADP + Orthophosphate + Malonyl-CoA (R00742, EC 6.4.1.2). Catalysed by acetyl-CoA/propionyl-CoA/long-chain acyl-CoA carboxylase, biotin carboxylase, biotin carboxyl carrier protein: acc (VNG_1532G).
Acetyl-CoA <=> Acetate. Acetyl-CoA + Propanoate <=> Acetate + Propanoyl-CoA (R00928, EC 2.8.3.1). Catalysed by propionate CoA-transferase: VNG_6298C.
Phosphoenolpyruvate => Pyruvate. Nucleoside triphosphate + Pyruvate <=> NDP + Phosphoenolpyruvate (R02320, EC 2.7.1.40). Catalysed by pyruvate kinase: pykA.
(S)-Malate <=> Fumarate. (S)-Malate <=> Fumarate + H2O (R01082, EC 4.2.1.2). Catalysed by fumarate hydratase, class II: fumC (VNG_1356G).
Acetaldehyde <=> Acetate. Acetaldehyde + NAD+ + H2O <=> Acetate + NADH + H+ (R00710, EC 1.2.1.3). Catalysed by aldehyde dehydrogenase (NAD+): aldY2 (VNG_0771G), aldY1 (VNG_2513G).
(R)-S-Lactoylglutathione <=> Methylglyoxal. (R)-S-Lactoylglutathione <=> Glutathione + Methylglyoxal (R02530, EC 4.4.1.5). Catalysed by lactoylglutathione lyase: glo1 (VNG_1114G).

Compounds on the reference map, across all species:
Pyruvate; Acetyl-CoA; Acetate; Oxaloacetate; Succinate; Formate; Thiamin diphosphate; Phosphoenolpyruvate; Malonyl-CoA; Acetaldehyde; Fumarate; (S)-Malate; (S)-Lactate; Acetyl phosphate; (R)-Lactate; Acetoacetyl-CoA; (S)-Lactaldehyde; Ethanol; Methylglyoxal; (R)-Lactaldehyde; (R)-2-Hydroxybutane-1,2,4-tricarboxylate; (R)-2-Ethylmalate; alpha-Isopropylmalate; Acetylenedicarboxylate; (R)-S-Lactoylglutathione; 2-Hydroxyethylenedicarboxylate; 2-(alpha-Hydroxyethyl)thiamine diphosphate; Acetyl adenylate; 2-Propylmalate; Enzyme N6-(lipoyl)lysine; Enzyme N6-(dihydrolipoyl)lysine; [Dihydrolipoyllysine-residue acetyltransferase] S-acetyldihydrolipoyllysine

Modules complete in this genome:
CAM (Crassulacean acid metabolism), dark (M00168)
Pyruvate oxidation, pyruvate => acetyl-CoA (M00307)

Related pathways:
Glycolysis / Gluconeogenesis; Citrate cycle (TCA cycle); Fatty acid biosynthesis; Alanine, aspartate and glutamate metabolism; Glycine, serine and threonine metabolism; Valine, leucine and isoleucine biosynthesis; Lysine biosynthesis; Glyoxylate and dicarboxylate metabolism; Propanoate metabolism; Butanoate metabolism; Nicotinate and nicotinamide metabolism
